Aromatic Compounds Degradation, Toluene Pathway in Mycetocola miduiensis CGMCC 1 11101
Subsystem of EMBL GEMs Mycetocola miduiensis CGMCC 1 11101, a genome-scale metabolic model of Mycetocola miduiensis CGMCC 1 11101. It holds 5 reactions and 4 genes.
The model file names no subsystems; reactions are grouped by the subsystem or pathway that their identifiers have in BiGG, VMH, KEGG or MetaCyc, so a group may be only a fragment of its pathway.

1. Catechol 2 3 dioxygenase (CAT23DOX), EC 1.13.11.2
   O2 + Catechol → 2-Hydroxymuconate semialdehyde  (cytosol)
   Genes: WP_090709953.1

2. 2 Hydroxymuconate semialdehyde (HMSD), EC 1.2.1.85
   H2O + NAD+ + 2-Hydroxymuconate semialdehyde → 3 H+ + NADH + 2-Hydroxymuconate  (cytosol)
   Genes: WP_090709954.1

3. 4 oxalocrotonate tautomerase (4OT), EC 5.3.2.6
   2-Hydroxymuconate ⇌ 4-oxalocrotonate  (cytosol)

4. 4 oxalocrotonate decarboxylase (4OD)
   H+ + 4-oxalocrotonate → CO2 + 2-Oxopent-4-enoate  (cytosol)
   Genes: WP_090712638.1

5. 2 hydroxymuconic semi aldehyde (HMSH), EC 3.7.1.9
   H2O + 2-Hydroxymuconate semialdehyde → Formate + 2 H+ + 2-Oxopent-4-enoate  (cytosol)
   Genes: WP_090707987.1

Genes: WP_090712638.1, WP_090709953.1, WP_090709954.1, WP_090707987.1